RNA polymerase in Hoeflea sp. IMCC20628

Genome GCF_001011155.1 (Alphaproteobacteria); 7 of 16 orthologous groups present.

- RpoA, DNA-directed RNA polymerase, alpha subunit/40 kD subunit (COG0202): IMCC20628_RS10845 (WP_047030231.1, 336 aa)
- RpoB, DNA-directed RNA polymerase, beta subunit/140 kD subunit (COG0085): IMCC20628_RS11015 (WP_047030261.1, 1390 aa)
- RpoC, DNA-directed RNA polymerase, beta' subunit/160 kD subunit (COG0086): IMCC20628_RS11010 (WP_047030260.1, 1403 aa)
- RpoD, DNA-directed RNA polymerase, sigma subunit (sigma70/sigma32) (COG0568): IMCC20628_RS02310 (WP_047028858.1, 300 aa), IMCC20628_RS03825 (WP_047029109.1, 683 aa), IMCC20628_RS22155 (WP_047032011.1, 289 aa)
- RpoE, DNA-directed RNA polymerase specialized sigma subunit, sigma24 family (COG1595): IMCC20628_RS00295 (WP_047028535.1, 232 aa), IMCC20628_RS03675 (WP_047029088.1, 183 aa), IMCC20628_RS05105 (WP_047032274.1, 182 aa), IMCC20628_RS08415 (WP_047029849.1, 199 aa), IMCC20628_RS08425 (WP_047029851.1, 270 aa), IMCC20628_RS18520 (WP_047032758.1, 179 aa), IMCC20628_RS21325 (WP_047031873.1, 191 aa), IMCC20628_RS23680 (WP_052766656.1, 209 aa)
- RpoN, DNA-directed RNA polymerase specialized sigma subunit, sigma54 homolog (COG1508): IMCC20628_RS18645 (WP_047031443.1, 519 aa)
- RpoZ, DNA-directed RNA polymerase, subunit K/omega (COG1758): IMCC20628_RS05690 (WP_047029414.1, 133 aa)
Not found in this genome: RpoE (COG3343), RpoEps (COG5503), RpoF (COG1460), FliA (COG1191), RPB5 (COG2012), RPB7 (COG1095), RPB9 (COG1594), RPB11 (COG1761), RPC10 (COG1996)
